Organism: Brassica rapa
Source: PlantRegMap (part 1 of 2)

Genes with the motif in their promoter (2334):
LOC103860298, LOC103837816, LOC103840738, LOC103870254, LOC103830866, LOC103841940, LOC103839232, LOC103865678, LOC103872559, LOC103861180, LOC103856609, LOC103860458, LOC103856064, LOC103841639, LOC103829574, LOC103830191, LOC103833388, LOC103844113, LOC103838710, TRNAY-GUA, LOC103874628, LOC103830845, LOC103854242, LOC103847418, LOC103861675,
LOC103853830, LOC103842372, LOC103849828, LOC103844395, LOC103827991, LOC103829069, LOC103859456, LOC103866049, LOC103851414, LOC103844868, LOC103837863, LOC103832712, LOC103863685, LOC103862180, LOC103845618, LOC103854120, LOC103869366, LOC103860438, LOC103833119, LOC103854423, LOC103863997, LOC103842282, LOC103842278, LOC103835930, LOC103841624,
LOC103842294, LOC103858069, LOC103850802, LOC103871433, LOC103857703, LOC103847790, LOC103859302, LOC103850607, LOC103870751, LOC103865784, LOC103868631, LOC103843497, LOC103859224, LOC103835932, LOC103836778, LOC103858407, LOC103851756, LOC103866775, LOC103855522, LOC103851554, LOC103859857, LOC103863974, LOC103829636, LOC103856063, LOC103848333,
LOC103828812, LOC103840857, LOC103857899, LOC103850378, LOC103830448, LOC103827611, LOC103827676, LOC103838240, LOC103855095, LOC103831336, LOC103856355, LOC103862159, LOC103857117, LOC103832426, LOC103861075, LOC103856304, LOC103829284, LOC103836976, LOC103835023, LOC103868691, LOC103833151, LOC103839005, LOC103852847, LOC103833304, LOC103863796,
LOC103864688, LOC103843218, LOC103869119, LOC103835446, LOC103854835, LOC103842289, LOC103833850, LOC103842937, LOC103834270, LOC103874363, LOC103830386, LOC103828779, LOC103844357, LOC103841006, LOC103868293, LOC103869256, LOC103874721, LOC103867240, LOC103868688, LOC103835288, LOC103830550, LOC103840694, LOC103835754, LOC103863944, LOC103839198,
LOC103871741, LOC103857599, LOC103849451, LOC103849753, LOC103855125, LOC103849938, LOC103829907, LOC103873835, LOC103863934, LOC103836918, LOC103867792, LOC103873143, LOC103843913, LOC103849823, LOC103855278, LOC103836717, LOC103841396, LOC103857150, LOC103841116, LOC103830268, LOC103872984, LOC103834638, LOC103835410, LOC103830689, LOC103852021,
LOC103845312, LOC103844616, LOC103844048, LOC103829396, LOC103858240, LOC103872665, LOC103867889, LOC103829020, LOC103841300, LOC103856576, LOC103864137, LOC103828129, LOC103847506, LOC103837077, LOC103830842, LOC103872957, LOC103866103, LOC103855638, LOC103859125, LOC103850493, LOC103851770, LOC103875395, LOC103830505, LOC103834141, LOC103850107,
LOC103833257, LOC103857682, LOC103874560, LOC103843368, LOC103873932, LOC103866234, LOC103841672, LOC103829304, LOC103834942, LOC103853329, LOC103848185, LOC103850777, LOC103848993, LOC103830728, LOC103839398, LOC103853337, LOC103839814, LOC103833455, LOC103843874, LOC103849151, LOC103840034, LOC103860319, LOC103857790, LOC103862712, LOC103857613,
LOC103862955, LOC103860940, LOC103837321, LOC103859459, LOC103854551, LOC103854489, LOC103863623, LOC103841669, LOC103831688, LOC103862349, LOC103842178, LOC103838506, LOC103844033, LOC103829379, LOC103844392, LOC103836600, TRNAA-CGC, LOC103830672, LOC103854106, LOC103874364, LOC103844459, LOC103851009, LOC103846892, LOC103872568, LOC103870511,
LOC103829292, LOC103870253, LOC103857958, LOC103831299, LOC103861490, LOC103832217, LOC103848535, LOC103874338, LOC103866759, LOC103832189, LOC103868493, LOC103845766, LOC103832102, LOC103842096, LOC103839947, LOC103840696, LOC103841148, LOC103834772, LOC103858376, LOC103856986, LOC103858779, LOC103851047, LOC103836001, LOC103843548, LOC103848837,
LOC103868237, LOC103870207, LOC103869531, LOC103857871, LOC103873805, LOC103854366, LOC103839434, LOC103857172, LOC103843671, LOC103833160, LOC103847793, LOC103855777, LOC103845763, LOC103835289, LOC103846839, LOC103867930, LOC103847593, LOC103846703, LOC103830222, LOC103852305, LOC103863002, LOC103870745, LOC103857070, LOC103864859, LOC103838793,
LOC103866877, LOC103872926, LOC103868826, LOC103875139, LOC103834104, LOC103850533, LOC103846117, LOC103865310, LOC103869175, LOC103857999, LOC103854928, LOC103849362, LOC103832084, LOC103858621, LOC103838555, LOC103868367, LOC103862529, LOC103842064, LOC103859419, LOC103862891, LOC103848059, LOC103828318, LOC103847126, LOC103832473, LOC103857747,
LOC103846257, LOC103872314, LOC103868301, LOC103846668, TRNAR-CCU, LOC103844756, LOC103828814, LOC103866795, LOC103836677, LOC103827510, LOC103838374, LOC103829866, LOC103847001, LOC103868496, LOC103862010, LOC103870553, LOC103850981, LOC103847901, LOC103863965, TRNAT-CGU, LOC103867570, LOC103833521, LOC103834937, LOC103831027, LOC103852586,
LOC103848639, LOC103860822, LOC103870908, LOC103834205, LOC103850865, LOC103832254, LOC103856434, LOC103828955, LOC103854294, LOC103847587, LOC103844805, LOC103865336, LOC103871029, LOC103875207, LOC103833559, LOC103841551, LOC103861764, LOC103864323, LOC103843037, LOC103848589, LOC103836536, LOC103862181, LOC103858066, LOC103859974, LOC103854942,
LOC103869021, LOC103850780, LOC103834505, LOC103866091, LOC103839370, LOC103860073, LOC103868659, LOC103855976, LOC103842116, LOC103867815, LOC103837998, LOC103857450, LOC103867800, LOC103874306, LOC103865957, LOC103830234, LOC103874052, LOC103873674, LOC103852450, LOC103831594, LOC103846904, LOC103845545, LOC103853334, LOC103833525, LOC103867965,
LOC103844819, LOC103871135, LOC103836929, LOC103856623, LOC103868515, LOC103853247, LOC103859283, LOC103855058, LOC103853838, LOC103864413, LOC103836661, LOC103844642, LOC103855408, LOC103846498, LOC103862865, LOC103836286, LOC103837632, LOC103874345, LOC103844287, LOC103843417, LOC103847575, TRNAN-GUU, LOC103855787, LOC103871072, LOC103838718,
LOC103866854, LOC103848232, LOC103849117, LOC103838196, TRNAH-GUG, LOC103840631, LOC103869142, LOC103856159, LOC103830064, LOC103837476, LOC103857459, LOC103870641, LOC103859351, LOC103842086, LOC103872098, LOC103870504, LOC103839642, LOC103828170, TRNAG-UCC, LOC103848881, LOC103866480, LOC103847585, LOC103828657, LOC103863267, LOC103864292,
LOC103842966, LOC103855965, LOC103832610, LOC103865604, LOC103870819, LOC103871197, LOC103830389, LOC103871838, LOC103843139, LOC103847430, LOC103855218, LOC103875087, LOC103845023, LOC103843559, LOC103854945, LOC103839513, LOC103845418, LOC103851377, LOC103869861, LOC103841977, LOC103856002, LOC103858892, LOC103847973, LOC103845867, LOC103845095,
LOC103835222, LOC103855944, LOC103851385, LOC103835942, LOC103872574, LOC103834709, LOC103866675, LOC103847578, LOC103862925, LOC103844817, LOC103864608, LOC103865253, LOC103863459, LOC103834113, LOC103850402, LOC103855619, LOC103834923, LOC103854346, LOC103871033, LOC103862960, LOC103827986, LOC103870595, LOC103860743, LOC103861765, LOC103850325,
LOC103862542, LOC103856269, LOC103836575, LOC103855453, LOC103851640, LOC103843818, LOC103839395, LOC103850040, LOC103856966, LOC103831867, LOC103838502, LOC103843464, LOC103836276, LOC103836259, LOC103853641, LOC103856908, LOC103863293, LOC103863957, LOC103860558, LOC103851230, LOC103833350, LOC103859096, LOC103871408, LOC103870384, LOC103856717,
LOC103873727, LOC103865946, LOC103871539, LOC103856450, LOC103840510, LOC103865061, TRNAG-GCC, LOC103855032, LOC103866760, LOC103828683, LOC103854243, LOC103830438, LOC103852576, LOC103864373, LOC103848400, LOC103871755, LOC103862035, LOC103855570, LOC103863573, LOC103838341, LOC103860836, LOC103854965, LOC103827998, LOC103850606, LOC103856608,
LOC103827864, LOC103828752, LOC103833905, LOC103853351, LOC103836089, LOC103831376, LOC103838412, LOC103845110, LOC103843034, LOC103836962, LOC103859951, LOC103846067, LOC103866680, LOC103839375, LOC103860704, LOC103829637, LOC103870746, LOC103842348, LOC103874662, LOC103853859, LOC103859343, LOC103850236, LOC103848985, LOC103854107, LOC103864153,
LOC103871897, LOC103827609, LOC103867067, LOC103832341, LOC103846566, LOC103845911, LOC103870332, LOC103868014, LOC103838429, LOC103843561, LOC103870104, LOC103850676, LOC103856985, LOC103870069, LOC103855407, LOC103874852, LOC103858552, LOC103828345, LOC103843376, LOC103833124, LOC103860738, LOC103859987, LOC103862121, LOC103830271, LOC103837477,
LOC103861112, LOC103828558, LOC103836022, LOC103855840, LOC103874819, LOC103846474, LOC103841471, LOC103869449, LOC103846412, LOC103868447, LOC103861910, LOC103870636, LOC103842189, LOC103865319, LOC103830553, LOC103839892, LOC103831848, LOC103856334, LOC103851764, LOC103831094, LOC103865990, LOC103837620, LOC103871898, LOC103856689, LOC103843692,
LOC103858791, LOC103865318, LOC103831334, LOC103870651, LOC103840509, LOC103860812, LOC103867656, LOC103865424, LOC103858052, LOC103844256, LOC103828945, LOC103847453, LOC103830233, LOC103841503, LOC103852977, LOC103855393, LOC103859388, LOC103853229, LOC103829074, LOC103866972, LOC103830218, LOC103870424, LOC103852899, LOC103842641, LOC103852374,
LOC103838700, LOC103869430, LOC103862226, LOC103871813, LOC103849849, LOC103847732, LOC103847583, LOC103866402, LOC103848596, LOC103839366, LOC103861110, LOC103839666, LOC103870152, LOC103833168, LOC103867107, LOC103830476, LOC103828042, LOC103833993, LOC103845554, LOC103850376, LOC103827697, LOC103853381, LOC103830633, LOC103866446, LOC103858210,
LOC103851069, LOC103874198, LOC103851854, LOC103870189, LOC103834905, LOC103860740, LOC103868925, LOC103850821, LOC103873945, LOC103850472, LOC103844259, LOC103855574, LOC103855194, LOC103833135, LOC103847906, LOC103846968, LOC103841187, LOC103829004, LOC103866346, LOC103859434, LOC103860837, LOC103834593, LOC103866123, LOC103841570, LOC103845841,
LOC103841366, LOC103831021, LOC103846734, LOC103849197, LOC103832036, LOC103871490, LOC103864528, LOC103870348, LOC103843560, LOC103832532, LOC103833323, LOC103855250, LOC103840132, LOC103846914, LOC103854553, LOC103858025, LOC103848608, LOC103871143, LOC103863491, LOC103872145, TRNAR-UCU, LOC103855828, LOC103829941, LOC103873642, LOC103840142,
LOC103834191, LOC103842412, LOC103865826, LOC103861146, LOC103862186, LOC103846110, LOC103874907, LOC103853265, LOC103859507, LOC103843725, LOC103853787, LOC103835856, LOC103837262, TRNAA-AGC, LOC103839227, LOC103839127, LOC103828526, LOC103831860, LOC103849736, LOC103870976, LOC103827699, LOC103841226, LOC103851274, LOC103833227, LOC103872589,
LOC103866853, LOC103844418, LOC103838515, LOC103875246, LOC103830329, LOC103854482, LOC103859161, LOC103856575, LOC103839348, LOC103846874, LOC103860628, LOC103845706, LOC103842211, LOC103852176, LOC103840373, LOC103858444, LOC103854370, LOC103837368, LOC103855173, LOC103859578, LOC103858333, LOC103842175, LOC103866580, LOC103871701, LOC103847182,
LOC103831173, LOC103842854, LOC103842807, LOC103833831, LOC103835693, LOC103858487, LOC103871458, LOC103859085, LOC103870223, LOC103848737, LOC103836580, LOC103870016, LOC103840611, LOC103868495, LOC103841274, LOC103871109, LOC103855375, LOC103827950, LOC103828393, LOC103845185, LOC103841209, LOC103866538, LOC103845884, LOC103855153, LOC103859174,
LOC103855604, LOC103853276, LOC103855281, LOC103860950, LOC103872462, LOC103832531, LOC103847505, LOC103857950, LOC103839510, LOC103845893, LOC103851424, LOC103840392, LOC103837103, LOC103829539, LOC103873196, LOC103875081, LOC103858260, LOC103872371, LOC103870097, LOC103856362, LOC103858739, LOC103831024, LOC103850895, LOC103838512, LOC103867259,
LOC103845242, LOC103848886, LOC103842947, TRNAK-UUU, LOC103870682, LOC103829148, LOC103843914, LOC103842994, LOC103866911, LOC103845250, LOC103864085, LOC103853829, LOC103828103, LOC103872480, LOC103846735, LOC103851788, LOC103839593, LOC103836611, LOC103833207, LOC103856378, LOC103858189, LOC103865455, LOC103828885, LOC103870639, LOC103859286,
LOC103846473, LOC103867596, LOC103831062, LOC103873608, LOC103871151, LOC103865326, LOC103833585, LOC103845791, LOC103842855, LOC103847644, LOC103855799, LOC103870624, LOC103864295, LOC103828105, LOC103859047, LOC103855380, LOC103874962, LOC103853144, LOC103852165, LOC103835008, LOC103861224, LOC103858136, LOC103848069, LOC103834005, LOC103868380,
LOC103859763, LOC103846955, LOC103859774, LOC103854473, LOC103855068, LOC103836599, LOC103847526, LOC103869941, LOC103875181, LOC103845730, LOC103840621, LOC103850618, LOC103837395, LOC103857585, LOC103872586, LOC103838955, LOC103858341, LOC103830541, LOC103873034, LOC103833050, LOC103856698, LOC103856969, LOC103873991, LOC103842033, LOC103868442,
LOC103835042, LOC103838238, LOC103858123, LOC103861183, LOC103850212, LOC103867661, LOC103853316, LOC103828174, LOC103874519, LOC103844371, LOC103862481, LOC103857610, LOC103861041, LOC103853831, LOC103861647, LOC103865109, LOC103848824, LOC103865216, LOC103854861, LOC103864581, LOC103842832, LOC103849917, LOC103864134, LOC103871480, LOC103843544,
LOC103859526, LOC103834156, LOC103865677, LOC103844760, LOC103840900, LOC103842314, LOC103870051, LOC103828420, LOC103827802, LOC103831386, LOC103864111, LOC103874392, LOC103860140, LOC103856361, LOC103843066, LOC103874814, LOC103833566, LOC103866508, LOC103833380, LOC103835635, LOC103827602, LOC103854258, LOC103845594, LOC103866518, LOC103856453,
LOC103855622, LOC103841884, LOC103859866, LOC103861107, LOC103860697, LOC103865821, LOC103866654, LOC103848474, LOC103834754, LOC103846403, LOC103862267, LOC103844208, LOC103867847, LOC103867709, LOC103829407, LOC103854222, LOC103873743, LOC103866504, LOC103847245, LOC103847288, LOC103838851, LOC103869530, LOC103849793, LOC103842364, LOC103839735,
LOC103832139, LOC103839977, LOC103854492, LOC103841528, LOC103833399, LOC103249158, LOC103844119, LOC103835463, LOC103839644, LOC103845252, LOC103855913, LOC103858757, LOC103850671, LOC103829910, LOC103841506, LOC103830226, LOC103866964, LOC103867345, LOC103847140, LOC103855929, LOC103842645, LOC103843630, LOC103837316, LOC103838528, LOC103854134,
LOC103863370, LOC103831560, LOC103873595, LOC103845000, LOC103854921, LOC103858803, LOC103831595, LOC103855728, LOC103851121, LOC103850305, LOC103829425, LOC103847659, LOC103861037, LOC103870865, LOC103830873, LOC103859267, LOC103851285, LOC103862805, LOC103871228, LOC103870658, LOC103846972, LOC103858014, LOC103849153, LOC103830323, LOC103872503,
LOC103835622, LOC103855603, LOC103869629, LOC103840920, LOC103871379, LOC103858241, LOC103850414, LOC103872472, LOC103830509, LOC103872137, LOC103838476, LOC103873177, LOC103845707, LOC103850700, LOC103855860, LOC103853257, LOC103851598, LOC103829971, LOC103867352, LOC103852875, LOC103868650, LOC103859195, LOC103852532, LOC103872287, LOC103872956,
LOC103865966, LOC103849092, LOC103845093, LOC103859060, LOC103858242, LOC103860522, LOC103840109, LOC103868192, TRNAE-CUC, LOC103864106, LOC103834814, LOC103867515, LOC103871047, LOC103869106, LOC103846957, LOC103846844, LOC103872953, LOC103847314, LOC103851856, LOC103861040, LOC103857597, LOC103867791, LOC103847209, LOC103860230, LOC103831777,
LOC103839872, LOC103833786, LOC103859742, LOC103830808, LOC103869738, LOC103847669, LOC103865151, LOC103834134, LOC103874633, LOC103848623, LOC103827505, LOC103874717, LOC103844200, LOC103828838, LOC103869940, TRNAT-AGU, LOC103870877, LOC103829616, LOC103858580, LOC103841641, LOC103873517, LOC103841086, LOC103851872, LOC103852184, LOC103857919,
LOC103844450, LOC103844721, LOC103836207, LOC103827937, LOC103865534, LOC103833194, LOC103836377, LOC103828796, LOC103842833, LOC103868225, LOC103848288, LOC103862089, LOC103831903, LOC103862016, LOC103840929, LOC103833394, LOC103870829, LOC103874362, LOC103871372, LOC103841828, LOC103875119, LOC103840600, LOC103859519, LOC103856836, LOC103827803,
LOC103872690, LOC103857467, LOC103846062, LOC103864593, LOC103837742, LOC103855154, LOC103827647, LOC103870685, LOC103870873, LOC103864337, LOC103862455, LOC103833021, LOC103834089, LOC103852797, LOC103831499, LOC103832803, LOC103840016, LOC103856511, LOC103854070, LOC103851724, LOC103860317, LOC103828745, LOC103827961, LOC103852546, LOC103844178,
LOC103854447, LOC103831019, LOC103871481, LOC103829766, LOC103862019, LOC103842825, LOC103871259, LOC103840401, LOC103848666, LOC103842117, LOC103849481, LOC103843800, LOC103829140, LOC103843432, LOC103855020, LOC103832949, LOC103858653, LOC103831224, LOC103864468, LOC103872479, LOC103870286, LOC103850680, LOC103841153, LOC103828961, LOC103849563,
LOC103855247, LOC103855665, LOC103859124, LOC103844515, LOC103832600, LOC103874963, LOC103874008, LOC103854524, LOC103850866, LOC103870086, LOC103848862, LOC103848516, LOC103853474, LOC103845412, LOC103843081, LOC103835629, LOC103842054, LOC103852225, LOC103827583, LOC103842440, LOC103842751, LOC103869613, LOC103849030, LOC103832850, LOC103839998

Regulon: LOC103842297 targets
